Pentose phosphate pathway in Colletotrichum fructicola Nara gc5

Class: Carbohydrate degradation. Proteins placed by automatic annotation (unreviewed entries).

Sub-pathway: D-ribose 5-phosphate from D-ribulose 5-phosphate (non-oxidative stage)
Step 1 of 1: ribose-5-phosphate isomerase (EC 5.3.1.6). Genes: RKI1 (CGGC5_v004140, A0A7J6JDQ6)
  aldehydo-D-ribose 5-phosphate = D-ribulose 5-phosphate [RHEA:14657]

Sub-pathway: D-glyceraldehyde 3-phosphate and beta-D-fructose 6-phosphate from D-ribose 5-phosphate and D-xylulose 5-phosphate (non-oxidative stage)
Step 2 of 3: transaldolase (EC 2.2.1.2). Genes: CGGC5_v010649 (L2GCL1), tal-0 (CGGC5_v011755, A0A7J6ISB6), CGGC5_v007414 (A0A7J6J1Z2)
  D-sedoheptulose 7-phosphate + D-glyceraldehyde 3-phosphate = D-erythrose 4-phosphate + beta-D-fructose 6-phosphate [RHEA:17053]

Sub-pathway: D-ribulose 5-phosphate from D-glucose 6-phosphate (oxidative stage)
Step 1 of 3: glucose-6-phosphate dehydrogenase (NADP(+)) (EC 1.1.1.49); glucose-6-phosphate dehydrogenase [NAD(P)(+)] (EC 1.1.1.363). Genes: gsdA (CGGC5_v000556, A0A7J6JPV8)
  D-glucose 6-phosphate + NADP(+) = 6-phospho-D-glucono-1,5-lactone + NADPH + H(+) [RHEA:15841]
Step 2 of 3: 6-phosphogluconolactonase (EC 3.1.1.31). Genes: CGGC5_v007571 (L2GC98)
  6-phospho-D-glucono-1,5-lactone + H2O = 6-phospho-D-gluconate + H(+) [RHEA:12556]
Step 3 of 3: phosphogluconate dehydrogenase (NADP(+)-dependent, decarboxylating) (EC 1.1.1.44). Genes: GND2 (CGGC5_v000803, A0A7J6JLC0)
  6-phospho-D-gluconate + NADP(+) = D-ribulose 5-phosphate + CO2 + NADPH [RHEA:10116]

Sub-pathway: D-xylulose 5-phosphate from D-ribulose 5-phosphate (non-oxidative stage)
Step 1 of 1: ribulose-phosphate 3-epimerase (EC 5.1.3.1). Genes: RPE1 (CGGC5_v013763, A0A7J6ILX3)
  D-ribulose 5-phosphate = D-xylulose 5-phosphate [RHEA:13677]

Not placed at a step:
Other members. Genes: CGGC5_v008381 (A0A7J6J8T8)
